AGORA2 Bacillus fordii DSM 16014: ROS detoxification
Organism: Bacillus fordii DSM 16014
3 reactions and 10 genes.

- 2 proton + 2 superoxide → Hydrogen peroxide + O2 in the cytosol. Superoxide Dismutase (EC 1.15.1.1), encoded by g.29556.CDS.3206 or (g.29556.CDS.1016 or g.29556.CDS.2320).
- Hydrogen peroxide + Reduced thioredoxin → 2 Water + Oxidized thioredoxin in the cytosol. hydrogen peroxide reductase (thioredoxin) (EC 1.11.1.7), encoded by g.29556.CDS.1741 or g.29556.CDS.363 or g.29556.CDS.4180 or g.29556.CDS.328.
- 2 Hydrogen peroxide → 2 Water + O2 in the cytosol. Hydrogen-Peroxide:Hydrogen-Peroxide Oxidoreductase Ec:1.11.1.6, encoded by (g.29556.CDS.4584 or g.29556.CDS.2194 or g.29556.CDS.1949) or (g.29556.CDS.4584 or g.29556.CDS.2194 or g.29556.CDS.1949).